Cellular respiration > glycolysis > methylglyoxal degradation > glutathione-independent glyoxalase (GLY-III)
Asparagus officinalis, MapMan bin assignment (PLAZA 5.0)

Identifier: 2.1.2.3
Parent bin: Cellular respiration > glycolysis > methylglyoxal degradation

Genes assigned to this bin (1):
- evm.TU.AsparagusV1_04.82.V1.1
